Organism: Siculibacillus lacustris. Proteins placed by automatic annotation (unreviewed entries).

Sub-pathway: GDP-L-fucose from GDP-alpha-D-mannose
Step 2 of 2: GDP-L-fucose synthase (EC 1.1.1.271). Genes: fcl (EYW49_11640, A0A4V2KTI9)
  GDP-beta-L-fucose + NADP(+) = GDP-4-dehydro-alpha-D-rhamnose + NADPH + H(+) [RHEA:18885]

Pathway: GDP-L-fucose biosynthesis via de novo pathway (nucleotide-sugar biosynthesis) in Siculibacillus lacustris.
